Glycine, serine and threonine metabolism in uncultured Gardnerella sp.
Subsystem of 293424.3 (emmamglass/bacterialvaginosis_interactions), a genome-scale metabolic model of uncultured Gardnerella sp.. It holds 11 reactions and 12 genes.
The model file names no subsystems; reactions are grouped by the subsystem or pathway that their identifiers have in BiGG, VMH, KEGG or MetaCyc, so a group may be only a fragment of its pathway.
The model names genes by KEGG entries, such as gva:HMPREF0424_1231. These are probably homologs, not this organism's own genes.

1. Homoserine Dehydrogenase, EC 1.1.1.3
   NAD + L-Homoserine <-> NADH + H+ + L-Aspartate4-semialdehyde  (cytosol)
   Genes: gva:HMPREF0424_1231

2. Aspartate-Semialdehyde Dehydrogenase, EC 1.2.1.11
   NADPH + H+ + 4-Phospho-L-aspartate <-> NADP + Phosphate + L-Aspartate4-semialdehyde  (cytosol)
   Genes: kci:CKCE_0405 or gva:HMPREF0424_0130

3. Homoserine Dehydrogenase, EC 1.1.1.3
   NADP + L-Homoserine <-> NADPH + H+ + L-Aspartate4-semialdehyde  (cytosol)
   Genes: gva:HMPREF0424_1231

4. L-O-Phosphoserine phosphohydrolase, EC 3.1.3.3
   phosphoserine + H2O -> L-Serine + Phosphate  (cytosol)
   Genes: gva:HMPREF0424_0898

5. Tryptophan Synthase, EC 4.2.1.20
   L-Serine + Indoleglycerol phosphate <-> H2O + L-Tryptophan + Glyceraldehyde3-phosphate  (cytosol)
   Genes: gva:HMPREF0424_1349

6. L-Serine Ammonia-Lyase, EC 4.2.1.13, 4.3.1.17, 4.3.1.19
   L-Serine -> NH3 + Pyruvate  (cytosol)
   Genes: gva:HMPREF0424_0569

7. 5,10-Methylenetetrahydrofolate:glycine hydroxymethyltransferase, EC 2.1.2.1
   L-Serine + Tetrahydrofolate <-> H2O + Glycine + 5-10-Methylenetetrahydrofolate  (cytosol)
   Genes: emt:CPZ25_004365

8. ATP:L-homoserine O-phosphotransferase, EC 2.7.1.39
   ATP + L-Homoserine -> O-Phospho-L-homoserine + ADP + H+  (cytosol)
   Genes: gva:HMPREF0424_1230

9. O-Phospho-L-homoserine phospho-lyase (adding water), EC 4.2.3.1, 4.2.99.2
   H2O + O-Phospho-L-homoserine -> L-Threonine + Phosphate  (cytosol)
   Genes: gva:HMPREF0424_1019

10. Aspartate Kinase, EC 2.7.2.4
   ATP + L-Aspartate <-> ADP + 4-Phospho-L-aspartate  (cytosol)
   Genes: blo:BL0493 or gvg:HMPREF0421_20042

11. Creatine amidinohydrolase, EC 3.5.3.3
   Creatine + H2O -> Urea + Sarcosine  (cytosol)
   Genes: bph:Bphy_6284